Cellulose degradation in Aspergillus thermomutatus

Class: Glycan metabolism. Proteins placed by automatic annotation (unreviewed entries).

Other members. Genes: CDV56_100259 (A0A397GI33), CDV56_101112 (A0A397GSM8), CDV56_100266 (A0A397GVJ0), CDV56_105904 (A0A397HEK4), CDV56_108291 (A0A397HK41), CDV56_103924 (A0A397HQ12)
